L-tryptophan biosynthesis in Pseudarthrobacter enclensis

Class: Amino-acid biosynthesis. Proteins placed by automatic annotation (unreviewed entries).

Sub-pathway: L-tryptophan from chorismate
Step 1 of 5: anthranilate synthase (EC 4.1.3.27). Genes: trpE (AS031_05535, A0A0V8IS09)
  chorismate + L-glutamine = anthranilate + pyruvate + L-glutamate + H(+) [RHEA:21732]
Step 2 of 5: anthranilate phosphoribosyltransferase (EC 2.4.2.18). Genes: trpD (AS031_06770, A0A0V8ISS4)
  N-(5-phospho-beta-D-ribosyl)anthranilate + diphosphate = 5-phospho-alpha-D-ribose 1-diphosphate + anthranilate [RHEA:11768]
Step 3 of 5: phosphoribosylanthranilate isomerase (EC 5.3.1.24). Genes: trpF (AS031_09280, A0A0V8IPR3)
  N-(5-phospho-beta-D-ribosyl)anthranilate = 1-(2-carboxyphenylamino)-1-deoxy-D-ribulose 5-phosphate [RHEA:21540]
Step 4 of 5: indole-3-glycerol-phosphate synthase (EC 4.1.1.48). Genes: trpC (AS031_05550, A0A0V8IS18)
  1-(2-carboxyphenylamino)-1-deoxy-D-ribulose 5-phosphate + H(+) = (1S,2R)-1-C-(indol-3-yl)glycerol 3-phosphate + CO2 + H2O [RHEA:23476]
Step 5 of 5: tryptophan synthase (EC 4.2.1.20). Genes: trpB (AS031_05555, A0A0V8IS11), trpA (AS031_05560, A0A0V8ITI8)
  (1S,2R)-1-C-(indol-3-yl)glycerol 3-phosphate + L-serine = D-glyceraldehyde 3-phosphate + L-tryptophan + H2O [RHEA:10532]
